A KEGG organism pathway
Organism: Desulforamulus reducens (Prokaryotes > Bacteria > Clostridia > Desulforamulus)
The steps and any description are KEGG's general ones. This genome's genes are matched to them by orthology.

## Reactions
- L-Methionine => S-Adenosyl-L-methionine. Orthophosphate + Diphosphate + S-Adenosyl-L-methionine <=> ATP + L-Methionine + H2O (R00177, EC 2.5.1.6). Catalysed by S-adenosylmethionine synthetase: Dred_3096.
- 3-Dehydroshikimate => 3,5-Dehydroshikimate. 3-Dehydroshikimate + NADP+ <=> 3,5-Dehydroshikimate + NADPH + H+ (R12885, EC 1.1.1.25). Catalysed by shikimate dehydrogenase: Dred_1018.

The pathway described above: Biosynthesis of various plant secondary metabolites - Desulforamulus reducens
KEGG pathway drm00999
Class: Metabolism > Biosynthesis of other secondary metabolites
